Protoheme biosynthesis in Microbacterium telephonicum

Class: Porphyrin-containing compound metabolism. Proteins placed by automatic annotation (unreviewed entries).

Member: coproporphyrin ferrochelatase (EC 4.99.1.9). Genes: cpfC (C7474_1078, A0A498C1D6)
  Fe-coproporphyrin III + 2 H(+) = coproporphyrin III + Fe(2+) [RHEA:49572]
